# DSCR4
Organism: Homo sapiens
Evidence: text mining, prediction, high-throughput screens or automatic expansion of pathway diagrams; not curated as such by hand
Identifier: P56555
Protein name: Down syndrome critical region protein 4

Text-mined or predicted regulation:
- TCF3 (Transcription factor E2-alpha) induces transcription of DSCR4 [ExTRI; PMID 18086574]
- Transcription factors without a cited paper, each regulates transcription of DSCR4: BRCA1, CEBPB, CTCF, E2F6, EP300, FOXA2, HDAC2, HNF4A, HNF4G, JUND, MAFF, MAFK, MAX, RAD21, RFX5, RXRA, SIN3A, SMC3, SP1, TCF4, ZBTB7A [ENCODE-distal]; CEBPA, E2F1, EGR1, ESR1, FOS, MITF, PRDM14 [PAZAR, DoRothEA confidence D]; FOXA1, STAT1 [ENCODE-distal, PAZAR, DoRothEA confidence D]